glycogen biosynthesis III (from alpha-maltose 1-phosphate) in Dictyota dichotoma
Subsystem of 16bestgem Dictyota dichotoma MALE, a genome-scale metabolic model of Dictyota dichotoma. It holds 4 reactions and 17 genes.

1. phosphoglucomutase
   α-D-glucopyranose 1-phosphate <-> D-glucopyranose 6-phosphate  (cytosol)
   Genes: (D_dichotoma_M_contig2327_7888_1) or (D_dichotoma_M_contig819_19005_1) or (D_dichotoma_M_contig48_14871_1) or (D_dichotoma_M_contig338_11532_1) or (D_dichotoma_M_contig4034_13246_1)

2. RXN-761
   ADP-α-D-glucose + D-glucopyranose 6-phosphate -> α,α-trehalose 6-phosphate + ADP + H+  (cytosol)
   Genes: (D_dichotoma_M_contig108_691_1) or (D_dichotoma_M_contig126_2040_1) or (D_dichotoma_M_contig958_20286_1) or (D_dichotoma_M_contig820_19032_1) or (D_dichotoma_M_contig41_13399_1)

3. Trehalose-6-phosphate phosphohydrolase
   α,α-trehalose 6-phosphate + H2O -> α,α-trehalose + phosphate  (cytosol)
   Genes: (D_dichotoma_M_contig820_19032_1) or (D_dichotoma_M_contig2213_7401_1 and D_dichotoma_M_contig2228_7443_1) or (D_dichotoma_M_contig482_14930_1 and D_dichotoma_M_contig958_20286_1) or (D_dichotoma_M_contig126_2040_1) or (D_dichotoma_M_contig41_13399_1) or (D_dichotoma_M_contig574_16539_1) or (D_dichotoma_M_contig853_19325_1) or (D_dichotoma_M_contig108_691_1) or (D_dichotoma_M_contig958_20286_1) or (D_dichotoma_M_contig3250_11206_1) or (D_dichotoma_M_contig482_14930_1)

4. RXN-18777
   a (1→4)-α-D-glucan -> a GlgE-glycogen  (cytosol)
   Genes: D_dichotoma_M_contig87_19447_1